Organism: Selaginella moellendorffii

Inferred computationally, by protein orthology, from the curated rice pathway; names of forms and residue numbers follow that pathway's proteins.

Steps, following the curated links (steps without a link are placed after those that make their inputs):

Reaction 1: O2+L-aspartate->H2O2+iminoaspartate
Reaction: L-Asp [cytosol] + O2 [cytosol] → iminoaspartate [cytoplasm] + H2O2 [cytosol]
Catalyst: Homologues of L-aspartate oxidase 1 (LOC_OS02G04170.1) [cytosol], oxidoreductase activity, acting on the CH-NH2 group of donors, oxygen as acceptor (EC 1.4.3)
Where:
  L-Asp = L-aspartate(1-)
  iminoaspartate = iminoaspartic acid
  Homologues of L-aspartate oxidase 1 (LOC_OS02G04170.1) = any of LOC9653071, LOC9652410
Followed by: step 2

Reaction 2: iminoaspartate+dihydroxy-acetone-phosphate->quinolinate+H2O+phosphate
Reaction: iminoaspartate [cytoplasm] + DHAP [cytosol] → 2 H2O [cytosol] + Pi [cytosol] + QUIN [cytosol]
Catalyst: Homologues of Fe-S metabolism associated domain containing protein (LOC_OS12G19304.1) [cytosol], quinolinate synthetase A activity
Where:
  DHAP = glycerone phosphate(2-)
  QUIN = quinolinate(2-)
  Homologues of Fe-S metabolism associated domain containing protein (LOC_OS12G19304.1) = any of LOC9641736, LOC9635781
Followed by: step 3

Reaction 3: Nicotinate-nucleotide pyrophosphorylase (carboxylating)
Reaction: PRPP + QUIN → CO2 + PPi + NAMN
Compartment: cytosol
Catalyst: Homologues of nicotinate-nucleotide pyrophosphorylase (LOC_OS09G38060.1), nicotinate-nucleotide diphosphorylase (carboxylating) activity (EC 2.4.2.19)
Where:
  PRPP = 5-O-phosphonato-alpha-D-ribofuranosyl diphosphate(5-)
  NAMN = nicotinate D-ribonucleotide(2-)
  Homologues of nicotinate-nucleotide pyrophosphorylase (LOC_OS09G38060.1) = any of LOC9659580, LOC9658723

Reaction 4: NAD(+) synthetase (glutamine-hydrolysing)
Reaction: ATP + H2O + L-Gln + NAAD → AMP + L-Glu + NAD+ + PPi
Compartment: cytosol
Catalyst: Homologues of glutamine-dependent NAD (LOC_OS07G07260.1), NAD+ synthase (glutamine-hydrolyzing) activity (EC 6.3.5.1)
Where:
  L-Gln = L-glutamine zwitterion
  NAAD = deamido-NAD(2-)
  L-Glu = L-glutamate(1-)
  Homologues of glutamine-dependent NAD (LOC_OS07G07260.1) = any of LOC9643649, LOC9640030, LOC9648835, LOC9656041

Genes (10): LOC9635781, LOC9640030, LOC9641736, LOC9643649, LOC9648835, LOC9652410, LOC9653071, LOC9656041, LOC9658723, LOC9659580

Name of the pathway: NAD biosynthesis I (from aspartate)
Plant Reactome R-SMO-1119384

Part of: Cofactor biosyntheses